L-histidine biosynthesis in Moritella marina ATCC 15381

Class: Amino-acid biosynthesis. Proteins placed by automatic annotation (unreviewed entries).

Sub-pathway: L-histidine from 5-phospho-alpha-D-ribose 1-diphosphate
Step 1 of 9: ATP phosphoribosyltransferase (EC 2.4.2.17). Genes: hisG (FR932_06520, A0A5J6WJW7)
  1-(5-phospho-beta-D-ribosyl)-ATP + diphosphate = 5-phospho-alpha-D-ribose 1-diphosphate + ATP [RHEA:18473]
Step 3 of 9: phosphoribosyl-AMP cyclohydrolase (EC 3.5.4.19); phosphoribosyl-ATP diphosphatase (EC 3.6.1.31). Genes: hisI (FR932_06490, A0A5J6WL29)
  1-(5-phospho-beta-D-ribosyl)-5'-AMP + H2O = 1-(5-phospho-beta-D-ribosyl)-5-[(5-phospho-beta-D-ribosylamino)methylideneamino]imidazole-4-carboxamide [RHEA:20049]
  1-(5-phospho-beta-D-ribosyl)-ATP + H2O = 1-(5-phospho-beta-D-ribosyl)-5'-AMP + diphosphate + H(+) [RHEA:22828]
Step 5 of 9: imidazole glycerol-phosphate synthase (EC 4.3.2.10). Genes: hisF (FR932_06495, A0A5J6WHK0)
  5-[(5-phospho-1-deoxy-D-ribulos-1-ylimino)methylamino]-1-(5-phospho-beta-D-ribosyl)imidazole-4-carboxamide + L-glutamine = D-erythro-1-(imidazol-4-yl)glycerol 3-phosphate + 5-amino-1-(5-phospho-beta-D-ribosyl)imidazole-4-carboxamide + L-glutamate + H(+) [RHEA:24793]
Step 5 of 9: imidazole glycerol-phosphate synthase (EC 4.3.2.10); glutaminase (EC 3.5.1.2). Genes: hisH (FR932_06500, A0A5J6WHJ5)
  5-[(5-phospho-1-deoxy-D-ribulos-1-ylimino)methylamino]-1-(5-phospho-beta-D-ribosyl)imidazole-4-carboxamide + L-glutamine = D-erythro-1-(imidazol-4-yl)glycerol 3-phosphate + 5-amino-1-(5-phospho-beta-D-ribosyl)imidazole-4-carboxamide + L-glutamate + H(+) [RHEA:24793]
  L-glutamine + H2O = L-glutamate + NH4(+) [RHEA:15889]
Step 6 of 9: imidazoleglycerol-phosphate dehydratase (EC 4.2.1.19); histidinol-phosphatase (EC 3.1.3.15). Genes: hisB (FR932_06505, A0A5J6WJS3)
  D-erythro-1-(imidazol-4-yl)glycerol 3-phosphate = 3-(imidazol-4-yl)-2-oxopropyl phosphate + H2O [RHEA:11040]
  L-histidinol phosphate + H2O = L-histidinol + phosphate [RHEA:14465]
Step 7 of 9: histidinol-phosphate transaminase (EC 2.6.1.9). Genes: hisC (FR932_06510, A0A5J6WHD1), hisC (FR932_04860, A0A5J6WL96)
  L-histidinol phosphate + 2-oxoglutarate = 3-(imidazol-4-yl)-2-oxopropyl phosphate + L-glutamate [RHEA:23744]
Step 9 of 9: histidinol dehydrogenase (EC 1.1.1.23). Genes: hisD (FR932_06515, A0A5J6WKB5)
  L-histidinol + 2 NAD(+) + H2O = L-histidine + 2 NADH + 3 H(+) [RHEA:20641]
